# RNA processing > organelle machinery > RNA modification > tRNA modification > GTPase (TrmE)

Organism: Gossypium hirsutum
Source: MapMan bin assignment (PLAZA 5.0)

Genes assigned to this bin (2):
- Gohir.A05G229400
- Gohir.D05G231700

Identifier: 16.11.3.1.2
Parent bin: RNA processing > organelle machinery > RNA modification > tRNA modification
